MapMan bin: Carbohydrate metabolism > sucrose metabolism > degradation > invertase activities > acid beta-fructofuranosidase (VIN)
Species: Amborella trichopoda
Database: MapMan bin assignment (PLAZA 5.0)
Identifier: 3.1.4.1.2
Parent bin: Carbohydrate metabolism > sucrose metabolism > degradation > invertase activities

Genes assigned to this bin (1):
- ATR0568G178
